EMBL GEMs Halomonas jeotgali Hwa: Lysine metabolism
Organism: Halomonas jeotgali Hwa
16 reactions and 10 genes.
The model file names no subsystems; reactions are grouped by the subsystem or pathway that their identifiers have in BiGG, VMH, KEGG or MetaCyc, so a group may be only a fragment of its pathway.

1. Lysine oxygenase, EC 1.13.12.2
   L-Lysine + O2 -> CO2 + H+ + H2O + 5-Aminopentanamide  (cytosol)

2. APENTAMAH, EC 3.5.1.30
   H2O + 5-Aminopentanamide -> 5-Aminopentanoate + Ammonia  (cytosol)
   Genes: WP_017430413.1

3. 5-aminopentanoate:2-oxoglutarate aminotransferase, EC 2.6.1.48
   2-Oxoglutarate + 5-Aminopentanoate <-> L-Glutamate + 5-Oxopentanoate  (cytosol)
   Genes: WP_017429289.1

4. 2 aminoadipate transaminase, EC 2.6.1.39
   L-Glutamate + 2 Oxoadipate <-> 2-Oxoglutarate + L 2 Aminoadipate  (cytosol)

5. Glutarate-semialdehyde:NAD+ oxidoreductase, EC 1.2.1.20
   H2O + NAD+ + 5-Oxopentanoate -> 2 H+ + NADH + Glutarate  (cytosol)
   Genes: WP_017430244.1 or WP_017430946.1 or WP_017431178.1 or WP_017431376.1

6. Glutaryl-CoA synthetase, EC 6.2.1.6
   ATP + CoA + Glutarate -> ADP + Phosphate + Glutaryl-CoA  (cytosol)
   Genes: WP_017429866.1

7. Glutaryl-CoA dehydrogenase (citosol), EC 1.3.99.7
   FAD + H+ + Glutaryl-CoA -> Crotonoyl-CoA + CO2 + FADH2  (cytosol)
   Genes: WP_017429290.1

8. Lysine racemase, EC 5.1.1.9
   L-Lysine <-> D-Lysine  (cytosol)

9. D Lysinepyruvate aminotransferase
   Pyruvate + D-Lysine <-> D-Alanine + 6-Amino-2-oxohexanoate  (cytosol)

10. PPD2CSPp spontaneous cyclization reaction
   6-Amino-2-oxohexanoate <-> H2O + Delta1-Piperideine-2-carboxylate  (cytosol)

11. L PipecolateNADP 2 oxidoreductase, EC 1.5.1.21
   H+ + NADPH + Delta1-Piperideine-2-carboxylate -> NADP+ + L-Pipecolate  (cytosol)

12. L Pipecolateoxygen 1 6 oxidoreductase, EC 1.5.3.7
   O2 + L-Pipecolate -> H+ + Hydrogen peroxide + 2,3,4,5-Tetrahydropyridine-2-carboxylate  (cytosol)

13. AAPSAS, EC 1.2.1.31, 1.4.1.18
   H+ + H2O + 2,3,4,5-Tetrahydropyridine-2-carboxylate <-> L 2 Aminoadipate 6 semialdehyde  (cytosol)

14. L-aminoadipate-semialdehyde dehydrogenase (NADH), EC 1.2.1.31
   H2O + NAD+ + L 2 Aminoadipate 6 semialdehyde -> 2 H+ + NADH + L 2 Aminoadipate  (cytosol)

15. 2 Oxoadipatelipoamde 2 oxidoreductase decarboxylating and acceptor succinylating, EC 1.2.4.2
   H+ + 2 Oxoadipate + Lipoamide -> CO2 + S-Glutaryldihydrolipoamide  (cytosol)
   Genes: WP_017429863.1

16. Glutaryl CoAdihydrolipoamide S succinyltransferase, EC 2.3.1.61
   CoA + S-Glutaryldihydrolipoamide -> Dihydrolipoamide + Glutaryl-CoA  (cytosol)
   Genes: WP_026106121.1

Genes: WP_017430413.1, WP_017429289.1, WP_017429866.1, WP_026106121.1, WP_017429290.1, WP_017429863.1, WP_017430244.1, WP_017430946.1, WP_017431178.1, WP_017431376.1